CTP biosynthesis via de novo pathway in Dietzia lutea

Class: Pyrimidine metabolism. Proteins placed by automatic annotation (unreviewed entries).

Sub-pathway: UDP from UMP (UMPK route)
Step 1 of 1: UMP kinase (EC 2.7.4.22). Genes: pyrH (A6035_08865, A0A2S1R7K1)
  UMP + ATP = UDP + ADP [RHEA:24400]

Sub-pathway: CTP from UDP
Step 2 of 2: CTP synthase (glutamine hydrolyzing) (EC 6.3.4.2). Genes: pyrG (A6035_07175, A0A2S1R6Q8)
  UTP + L-glutamine + ATP + H2O = CTP + L-glutamate + ADP + phosphate + 2 H(+) [RHEA:26426]
  L-glutamine + H2O = L-glutamate + NH4(+) [RHEA:15889]
  UTP + NH4(+) + ATP = CTP + ADP + phosphate + 2 H(+) [RHEA:16597]
